A KEGG organism pathway
Organism: Staphylococcus edaphicus (Prokaryotes > Bacteria > Bacilli > Staphylococcus)
The steps and any description are KEGG's general ones. This genome's genes are matched to them by orthology.

Reaction sequence 1
1) Dimethylallyl diphosphate + Isopentenyl diphosphate => Geranyl diphosphate. Dimethylallyl diphosphate + Isopentenyl diphosphate <=> Diphosphate + Geranyl diphosphate (R01658, EC 2.5.1.1). Catalysed by geranylgeranyl diphosphate synthase, type II: MNY58_06920.
2) Geranyl diphosphate + Isopentenyl diphosphate => trans,trans-Farnesyl diphosphate. Geranyl diphosphate + Isopentenyl diphosphate <=> Diphosphate + trans,trans-Farnesyl diphosphate (R02003, EC 2.5.1.10). Catalysed by geranylgeranyl diphosphate synthase, type II: MNY58_06920.
3) trans,trans-Farnesyl diphosphate + Isopentenyl diphosphate => Geranylgeranyl diphosphate. trans,trans-Farnesyl diphosphate + Isopentenyl diphosphate <=> Diphosphate + Geranylgeranyl diphosphate (R02061, EC 2.5.1.29). Catalysed by geranylgeranyl diphosphate synthase, type II: MNY58_06920.

Reaction sequence 2 (genes listed for only part of it)
1) Acetyl-CoA <=> Acetoacetyl-CoA. 2 Acetyl-CoA <=> CoA + Acetoacetyl-CoA (R00238, EC 2.3.1.9). Catalysed by acetyl-CoA C-acetyltransferase: MNY58_01815, MNY58_11535.
2) Acetoacetyl-CoA + Acetyl-CoA => (S)-3-Hydroxy-3-methylglutaryl-CoA. (S)-3-Hydroxy-3-methylglutaryl-CoA + CoA <=> Acetyl-CoA + H2O + Acetoacetyl-CoA (R01978, EC 2.3.3.10). Catalysed by hydroxymethylglutaryl-CoA synthase: MNY58_01810.
3) (S)-3-Hydroxy-3-methylglutaryl-CoA => (R)-Mevalonate. Reaction R02082. No gene is listed for this step.
4) (R)-Mevalonate => (R)-5-Phosphomevalonate. ATP + (R)-Mevalonate <=> ADP + (R)-5-Phosphomevalonate (R02245, EC 2.7.1.36). Catalysed by mevalonate kinase: mvk (MNY58_11430).
5) (R)-5-Phosphomevalonate => (R)-5-Diphosphomevalonate. ATP + (R)-5-Phosphomevalonate <=> ADP + (R)-5-Diphosphomevalonate (R03245, EC 2.7.4.2). Catalysed by phosphomevalonate kinase: MNY58_11420.
6) (R)-5-Diphosphomevalonate => Isopentenyl diphosphate. ATP + (R)-5-Diphosphomevalonate <=> ADP + Orthophosphate + Isopentenyl diphosphate + CO2 (R01121, EC 4.1.1.33). Catalysed by diphosphomevalonate decarboxylase: mvaD (MNY58_11425).
7) Isopentenyl diphosphate <=> Dimethylallyl diphosphate (R01123, EC 5.3.3.2). Catalysed by isopentenyl-diphosphate Delta-isomerase: fni (MNY58_03020).

Further reactions
(S)-3-Hydroxy-3-methylglutaryl-CoA <=> (R)-Mevalonate. (R)-Mevalonate + CoA + 2 NAD+ <=> (S)-3-Hydroxy-3-methylglutaryl-CoA + 2 NADH + 2 H+ (R02081, EC 1.1.1.88). Catalysed by hydroxymethylglutaryl-CoA reductase: MNY58_01820.
4-(Cytidine 5'-diphospho)-2-C-methyl-D-erythritol => 2-Phospho-4-(cytidine 5'-diphospho)-2-C-methyl-D-erythritol. 4-(Cytidine 5'-diphospho)-2-C-methyl-D-erythritol + ATP <=> 2-Phospho-4-(cytidine 5'-diphospho)-2-C-methyl-D-erythritol + ADP (R05634, EC 2.7.1.148). Catalysed by 4-diphosphocytidyl-2-C-methyl-D-erythritol kinase: ispE (MNY58_12235).
trans,trans-Farnesyl diphosphate => di-trans,poly-cis-Undecaprenyl diphosphate. trans,trans-Farnesyl diphosphate + 8 Isopentenyl diphosphate <=> di-trans,poly-cis-Undecaprenyl diphosphate + 8 Diphosphate (R06447, EC 2.5.1.31). Catalysed by undecaprenyl diphosphate synthase: MNY58_08305.
trans,trans-Farnesyl diphosphate => all-trans-Heptaprenyl diphosphate. trans,trans-Farnesyl diphosphate + 4 Isopentenyl diphosphate <=> all-trans-Heptaprenyl diphosphate + 4 Diphosphate (R09247, EC 2.5.1.30). Catalysed by heptaprenyl diphosphate synthase component 1: MNY58_07150; heptaprenyl diphosphate synthase component 2: MNY58_07160.

Name of this pathway: Terpenoid backbone biosynthesis - Staphylococcus edaphicus
KEGG pathway seda00900
Class: Metabolism > Metabolism of terpenoids and polyketides

Modules complete in this genome
C10-C20 isoprenoid biosynthesis, bacteria (M00364)
